Lipoprotein biosynthesis (diacylglyceryl transfer) in Qipengyuania pelagi

Class: Protein modification. Proteins placed by automatic annotation (unreviewed entries).

Member: phosphatidylglycerol--prolipoprotein diacylglyceryl transferase (EC 2.5.1.145). Genes: lgt (GRI47_13215, A0A844Y8D7)
  L-cysteinyl-[prolipoprotein] + a 1,2-diacyl-sn-glycero-3-phospho-(1'-sn-glycerol) = an S-1,2-diacyl-sn-glyceryl-L-cysteinyl-[prolipoprotein] + sn-glycerol 1-phosphate + H(+) [RHEA:56712]
